Malonyl-CoA biosynthesis in Oceanobacillus zhaokaii

Class: Lipid metabolism. Proteins placed by automatic annotation (unreviewed entries).

Sub-pathway: malonyl-CoA from acetyl-CoA
Step 1 of 1: biotin carboxylase (EC 6.3.4.14). Genes: accC (CUC15_11065, A0A345PHE7)
  N(6)-biotinyl-L-lysyl-[protein] + hydrogencarbonate + ATP = N(6)-carboxybiotinyl-L-lysyl-[protein] + ADP + phosphate + H(+) [RHEA:13501]
Step 1 of 1: acetyl-CoA carboxytransferase (EC 2.1.3.15). Genes: accA (CUC15_12390, A0A345PI41), accD (CUC15_12395, A0A345PI42)
  N(6)-carboxybiotinyl-L-lysyl-[protein] + acetyl-CoA = N(6)-biotinyl-L-lysyl-[protein] + malonyl-CoA [RHEA:54728]
